23S rRNA modification in Phascolarctobacterium faecium JCM 30894

Genome GCF_003945365.1 (Negativicutes); 7 of 12 orthologous groups present.

- RlmH, 23S rRNA pseudoU1915 N3-methylase RlmH (COG1576; EC 2.1.1.177): PFJ30894_RS00790 (WP_021719017.1, 159 aa)
- RlmK, 23S rRNA G2069 N7-methylase RlmK or C1962 C5-methylase RlmI (COG1092; EC 2.1.1.264): PFJ30894_RS10960 (WP_125669832.1, 407 aa)
- RlmN, 23S rRNA A2503 and tRNA A37 adenine C2-methylase RlmN (COG0820; EC 2.1.1.192): PFJ30894_RS07830 (WP_113077015.1, 351 aa)
- RlhA, 23S rRNA C2501 and tRNA U34 5'-hydroxylation protein RlhA/YrrN/YrrO (COG0826): PFJ30894_RS07195 (WP_125669420.1, 411 aa), PFJ30894_RS09090 (WP_125669638.1, 822 aa)
- RluA, 23S rRNA- or tRNA-specific pseudouridine synthase RluA (COG0564; EC 5.4.99.28;EC 5.4.99.29): PFJ30894_RS08850 (WP_167457055.1, 216 aa), PFJ30894_RS10395 (WP_113077830.1, 314 aa)
- MrnC, 23S rRNA maturation mini-RNase III (COG1939; EC 3.1.26.-): PFJ30894_RS05035 (WP_125669201.1, 153 aa)
- YhaM, 23S rRNA maturation 3'-5' exoribonuclease YhaM (COG3481): PFJ30894_RS09960 (WP_021717398.1, 307 aa)
Not found in this genome: RlmE (COG0293), RlmF (COG3129), RlmJ (COG2961), RlmL (COG0116), RlmM (COG2933)
